Tetrahydrofolate biosynthesis in Cladophialophora psammophila CBS 110553

Class: Cofactor biosynthesis. Proteins placed by automatic annotation (unreviewed entries).

Sub-pathway: 4-aminobenzoate from chorismate
Step 1 of 2: aminodeoxychorismate synthase (EC 2.6.1.85). Genes: A1O5_04934 (W9X551)
  chorismate + L-glutamine = 4-amino-4-deoxychorismate + L-glutamate [RHEA:11672]

Sub-pathway: 7,8-dihydrofolate from 2-amino-4-hydroxy-6-hydroxymethyl-7,8-dihydropteridine diphosphate and 4-aminobenzoate
Step 1 of 2: dihydropteroate synthase (EC 2.5.1.15); 2-amino-4-hydroxy-6-hydroxymethyldihydropteridine diphosphokinase (EC 2.7.6.3); dihydroneopterin aldolase (EC 4.1.2.25). Genes: A1O5_07981 (W9WWL7)
  (7,8-dihydropterin-6-yl)methyl diphosphate + 4-aminobenzoate = 7,8-dihydropteroate + diphosphate [RHEA:19949]
  6-hydroxymethyl-7,8-dihydropterin + ATP = (7,8-dihydropterin-6-yl)methyl diphosphate + AMP + H(+) [RHEA:11412]
  7,8-dihydroneopterin = 6-hydroxymethyl-7,8-dihydropterin + glycolaldehyde [RHEA:10540]

Not placed at a step:
Other members. Genes: A1O5_00858 (W9XGA1)
